LPS core biosynthesis in Massilia violaceinigra

Class: Bacterial outer membrane biogenesis. Proteins placed by automatic annotation (unreviewed entries).

Member: lipid IVA 3-deoxy-D-manno-octulosonic acid transferase (EC 2.4.99.12). Genes: CR152_12620 (A0A2D2DJV8)
  lipid IVA (E. coli) + CMP-3-deoxy-beta-D-manno-octulosonate = alpha-Kdo-(2->6)-lipid IVA (E. coli) + CMP + H(+) [RHEA:28066]
